Spermidine biosynthesis in Phascolarctobacterium succinatutens YIT 12067

Class: Amine and polyamine biosynthesis. Proteins placed by automatic annotation (unreviewed entries).

Sub-pathway: spermidine from putrescine
Step 1 of 1: spermidine synthase (EC 2.5.1.16). Genes: speE (HMPREF9443_00521, E8LCF2)
  S-adenosyl 3-(methylsulfanyl)propylamine + putrescine = S-methyl-5'-thioadenosine + spermidine + H(+) [RHEA:12721]
